A KEGG organism pathway
Organism: Legionella jordanis (Prokaryotes > Bacteria > other Gammaproteobacteria > Legionella)
Derived from the reference map by orthology, which does not show that the pathway is active here.

Reactions:
* 1D-myo-Inositol 3-phosphate => myo-Inositol. 1D-myo-Inositol 3-phosphate + H2O <=> myo-Inositol + Orthophosphate (R01187, EC 3.1.3.25). Catalysed by myo-inositol-1(or 4)-monophosphatase: suhB_1 (NCTC11533_00929).
* Inositol 1-phosphate => myo-Inositol. Inositol 1-phosphate + H2O <=> myo-Inositol + Orthophosphate (R01185, EC 3.1.3.25). Catalysed by myo-inositol-1(or 4)-monophosphatase: suhB_1.
* 3-Oxopropanoate => Acetyl-CoA. 3-Oxopropanoate + CoA + NAD+ <=> Acetyl-CoA + CO2 + NADH + H+ (R00705, EC 1.2.1.18, 1.2.1.27). Catalysed by malonate-semialdehyde dehydrogenase (acetylating) / methylmalonate-semialdehyde dehydrogenase: mmsA (NCTC11533_00159).
* 3-Oxopropanoate => Acetyl-CoA. 3-Oxopropanoate + CoA + NADP+ <=> Acetyl-CoA + CO2 + NADPH + H+ (R00706, EC 1.2.1.18). Catalysed by malonate-semialdehyde dehydrogenase (acetylating) / methylmalonate-semialdehyde dehydrogenase: mmsA.
* Glycerone phosphate => D-Glyceraldehyde 3-phosphate. D-Glyceraldehyde 3-phosphate <=> Glycerone phosphate (R01015, EC 5.3.1.1). Catalysed by triosephosphate isomerase (TIM): tpiA (NCTC11533_02664).
* myo-Inositol 4-phosphate => myo-Inositol. myo-Inositol 4-phosphate + H2O <=> myo-Inositol + Orthophosphate (R01186, EC 3.1.3.25). Catalysed by myo-inositol-1(or 4)-monophosphatase: suhB_1.
* D-Glucose 6-phosphate <=> 1D-myo-Inositol 3-phosphate (R07324, EC 5.5.1.4). Catalysed by myo-inositol-1-phosphate synthase: NCTC11533_02011.

Name of this pathway: Inositol phosphate metabolism - Legionella jordanis
KEGG pathway ljr00562
Class: Metabolism > Carbohydrate metabolism
